MapMan bin: Photosynthesis > photophosphorylation > photosystem I > assembly and maintenance
Species: Ceratophyllum demersum
Database: MapMan bin assignment (PLAZA 5.0)
Identifier: 1.1.4.3
Parent bin: Photosynthesis > photophosphorylation > photosystem I
Child terms with annotated genes: Photosynthesis > photophosphorylation > photosystem I > assembly and maintenance > assembly factor (HCF101) (2); Photosynthesis > photophosphorylation > photosystem I > assembly and maintenance > assembly factor (PPD1) (2); Photosynthesis > photophosphorylation > photosystem I > assembly and maintenance > assembly factor (YCF4) (1); Photosynthesis > photophosphorylation > photosystem I > assembly and maintenance > assembly factor (PYG7) (1); Photosynthesis > photophosphorylation > photosystem I > assembly and maintenance > assembly factor (Y3IP1) (2); Photosynthesis > photophosphorylation > photosystem I > assembly and maintenance > assembly factor (PSA2) (1); Photosynthesis > photophosphorylation > photosystem I > assembly and maintenance > assembly factor (PSA3) (1)

Photosynthesis > photophosphorylation > photosystem I > assembly and maintenance > assembly factor (HCF101) (2):
CDE04G2267, CDE06G2677

Photosynthesis > photophosphorylation > photosystem I > assembly and maintenance > assembly factor (PPD1) (2):
- CDE01G0267
- CDE12G0684

Photosynthesis > photophosphorylation > photosystem I > assembly and maintenance > assembly factor (YCF4) (1):
- CDE02G2600

Photosynthesis > photophosphorylation > photosystem I > assembly and maintenance > assembly factor (PYG7) (1):
- CDE07G1616

Photosynthesis > photophosphorylation > photosystem I > assembly and maintenance > assembly factor (Y3IP1) (2):
- CDE11G0809
- CDE11G1016

Photosynthesis > photophosphorylation > photosystem I > assembly and maintenance > assembly factor (PSA2) (1):
- CDE04G0274

Photosynthesis > photophosphorylation > photosystem I > assembly and maintenance > assembly factor (PSA3) (1):
- CDE05G1394
